Organism: Withania somnifera. Proteins placed by automatic annotation (unreviewed entries).

Other members. Genes: IPI (A0A2Z2CBK1)

Pathway: dimethylallyl diphosphate biosynthesis (isoprenoid biosynthesis) in Withania somnifera.
